Pathway: Pentose and glucuronate interconversions - Acetobacter aceti
KEGG pathway aace00040
Organism: Acetobacter aceti (Prokaryotes > Bacteria > Alphaproteobacteria > Acetobacter)
Genes are placed on KEGG's reference pathway by orthology. The organism may not use every step.
Class: Metabolism > Carbohydrate metabolism

Reactions
* UDP-glucose <=> UDP-glucuronate. UDP-glucose + H2O + 2 NAD+ <=> UDP-glucuronate + 2 NADH + 2 H+ (R00286, EC 1.1.1.22). Catalysed by UDPglucose 6-dehydrogenase: A0U92_04885.
* D-Glucose 1-phosphate => UDP-glucose. UTP + D-Glucose 1-phosphate <=> Diphosphate + UDP-glucose (R00289, EC 2.7.7.9). Catalysed by UTP--glucose-1-phosphate uridylyltransferase: A0U92_07790.
* D-Fructuronate <=> D-Mannonate. D-Mannonate + NAD+ <=> D-Fructuronate + NADH + H+ (R02454, EC 1.1.1.57). Catalysed by fructuronate reductase: A0U92_07045.
* D-Xylonolactone <=> D-Xylonate. D-Xylonolactone + H2O <=> D-Xylonate (R02427, EC 3.1.1.110). Catalysed by xylono-1,5-lactonase: A0U92_01990.
* D-Ribulose 5-phosphate <=> D-Xylulose 5-phosphate (R01529, EC 5.1.3.1). Catalysed by ribulose-phosphate 3-epimerase: A0U92_06715.
